Lipoprotein biosynthesis (diacylglyceryl transfer) in Dielma fastidiosa

Class: Protein modification. Proteins placed by automatic annotation (unreviewed entries).

Member: phosphatidylglycerol--prolipoprotein diacylglyceryl transferase (EC 2.5.1.145). Genes: lgt (DES51_102237, A0A318KZN3)
  L-cysteinyl-[prolipoprotein] + a 1,2-diacyl-sn-glycero-3-phospho-(1'-sn-glycerol) = an S-1,2-diacyl-sn-glyceryl-L-cysteinyl-[prolipoprotein] + sn-glycerol 1-phosphate + H(+) [RHEA:56712]
